Pathway: Glycerophospholipid metabolism - Polaromonas sp. JS666
KEGG pathway pol00564
Organism: Polaromonas sp. JS666 (Prokaryotes > Bacteria > Betaproteobacteria > Polaromonas)
The steps and any description are KEGG's general ones. This genome's genes are matched to them by orthology.
Class: Metabolism > Lipid metabolism

Phosphatidylethanolamine (PE) biosynthesis, PA => PS => PE (module M00093, complete in this genome):
1) Phosphatidate => CDP-diacylglycerol. CTP + Phosphatidate <=> Diphosphate + CDP-diacylglycerol (R01799, EC 2.7.7.41). Catalysed by phosphatidate cytidylyltransferase: Bpro_2690, Bpro_1084.
2) CDP-diacylglycerol => Phosphatidylserine. CDP-diacylglycerol + L-Serine <=> CMP + Phosphatidylserine (R01800, EC 2.7.8.8). Catalysed by CDP-diacylglycerol---serine O-phosphatidyltransferase: Bpro_2320.
3) Phosphatidylserine => Phosphatidylethanolamine. Phosphatidylserine <=> Phosphatidylethanolamine + CO2 (R02055, EC 4.1.1.65). Catalysed by phosphatidylserine decarboxylase: Bpro_4870.

Further reactions:
- 1,2-Diacyl-sn-glycerol => Phosphatidate. ATP + 1,2-Diacyl-sn-glycerol <=> ADP + Phosphatidate (R02240, EC 2.7.1.107). Catalysed by diacylglycerol kinase (ATP): Bpro_2312.
- Phosphatidylcholine => 1-Acyl-sn-glycero-3-phosphocholine. Phosphatidylcholine + H2O <=> 1-Acyl-sn-glycero-3-phosphocholine + Fatty acid (R01315, EC 3.1.1.4). Catalysed by phospholipase A1/A2: Bpro_4284.
- Phosphatidylcholine => 2-Acyl-sn-glycero-3-phosphocholine. Phosphatidylcholine + H2O <=> 2-Acyl-sn-glycero-3-phosphocholine + Fatty acid (R01316, EC 3.1.1.32). Catalysed by phospholipase A1/A2: Bpro_4284.
- sn-Glycero-3-phosphocholine => sn-Glycerol 3-phosphate + Choline. sn-Glycero-3-phosphocholine + H2O <=> Choline + sn-Glycerol 3-phosphate (R01030, EC 3.1.4.46). Catalysed by glycerophosphoryl diester phosphodiesterase: Bpro_3128, Bpro_1464, Bpro_0853.
- sn-Glycerol 3-phosphate <=> Glycerone phosphate. sn-Glycerol 3-phosphate + NAD+ <=> Glycerone phosphate + NADH + H+ (R00842, EC 1.1.1.94). Catalysed by glycerol-3-phosphate dehydrogenase (NAD(P)+): Bpro_0890.
- 1-Acyl-sn-glycerol 3-phosphate => Phosphatidate. Phosphatidate + CoA <=> 1-Acyl-sn-glycerol 3-phosphate + Acyl-CoA (R02241, EC 2.3.1.51). Catalysed by 1-acyl-sn-glycerol-3-phosphate acyltransferase: Bpro_4200, Bpro_1147.
- sn-Glycerol 3-phosphate <=> Glycerone phosphate. sn-Glycerol 3-phosphate + NADP+ <=> Glycerone phosphate + NADPH + H+ (R00844, EC 1.1.1.94). Catalysed by glycerol-3-phosphate dehydrogenase (NAD(P)+): Bpro_0890.
- sn-Glycerol 3-phosphate <=> Glycerone phosphate. sn-Glycerol 3-phosphate + FAD <=> Glycerone phosphate + FADH2 (R00848, EC 1.1.5.3). Catalysed by glycerol-3-phosphate dehydrogenase: Bpro_0484; glycerol-3-phosphate dehydrogenase subunit C: Bpro_3715.
- sn-Glycerol 3-phosphate => 1-Acyl-sn-glycerol 3-phosphate. Acyl phosphate + sn-Glycerol 3-phosphate <=> 1-Acyl-sn-glycerol 3-phosphate + Orthophosphate (R12241, EC 2.3.1.275). Catalysed by acyl phosphate:glycerol-3-phosphate acyltransferase: Bpro_1594.
- Phosphatidylserine => 2-Acyl-sn-glycero-3-phosphoserine. Phosphatidylserine + H2O <=> 2-Acyl-sn-glycero-3-phosphoserine + Fatty acid (R04034, EC 3.1.1.32). Catalysed by phospholipase A1/A2: Bpro_4284.
- Phosphatidylethanolamine => 1-Acyl-sn-glycero-3-phosphoethanolamine. Phosphatidylethanolamine + H2O <=> 1-Acyl-sn-glycero-3-phosphoethanolamine + Fatty acid (R02053, EC 3.1.1.4). Catalysed by phospholipase A1/A2: Bpro_4284.
- sn-Glycero-3-phosphoethanolamine => Ethanolamine + sn-Glycerol 3-phosphate. sn-Glycero-3-phosphoethanolamine + H2O <=> Ethanolamine + sn-Glycerol 3-phosphate (R01470, EC 3.1.4.46). Catalysed by glycerophosphoryl diester phosphodiesterase: Bpro_3128, Bpro_1464, Bpro_0853.
- Phosphatidylethanolamine => 2-Acyl-sn-glycero-3-phosphoethanolamine. Phosphatidylethanolamine + H2O <=> 2-Acyl-sn-glycero-3-phosphoethanolamine + Fatty acid (R02054, EC 3.1.1.32). Catalysed by phospholipase A1/A2: Bpro_4284.
- CDP-diacylglycerol => Phosphatidylglycerophosphate. CDP-diacylglycerol + sn-Glycerol 3-phosphate <=> CMP + Phosphatidylglycerophosphate (R01801, EC 2.7.8.5). Catalysed by CDP-diacylglycerol---glycerol-3-phosphate 3-phosphatidyltransferase: Bpro_3070.
- Phosphatidylglycerophosphate => Phosphatidylglycerol. Phosphatidylglycerophosphate + H2O <=> Phosphatidylglycerol + Orthophosphate (R02029, EC 3.1.3.27). Catalysed by phosphatidylglycerophosphatase A: Bpro_4475; phosphatidylglycerophosphatase C: Bpro_4027.
- CDP-diacylglycerol + Phosphatidylglycerol => Cardiolipin. Phosphatidylglycerol + CDP-diacylglycerol <=> Cardiolipin + CMP (R02030, EC 2.7.8.41). Catalysed by cardiolipin synthase (CMP-forming): Bpro_3070.
- Phosphatidylglycerol => Cardiolipin. 2 Phosphatidylglycerol <=> Cardiolipin + Glycerol (R07390, EC 2.7.8.-). Catalysed by cardiolipin synthase A/B: Bpro_0025, Bpro_0868.
- Phosphatidylglycerol => Cardiolipin. Phosphatidylglycerol + Phosphatidylethanolamine <=> Cardiolipin + Ethanolamine (R11062, EC 2.7.8.-). Catalysed by cardiolipin synthase C: Bpro_4230.

Modules complete in this genome:
- Phosphatidylethanolamine (PE) biosynthesis, PA => PS => PE (M00093)
